A KEGG organism pathway
Organism: Streptomyces violaceus (Prokaryotes > Bacteria > Actinomycetota > Streptomyces)
The steps and any description are KEGG's general ones. This genome's genes are matched to them by orthology.

Reaction sequence 1
1) L-Glutamate => 4-Aminobutanoate. L-Glutamate <=> 4-Aminobutanoate + CO2 (R00261, EC 4.1.1.15). Catalysed by glutamate decarboxylase: RI060_18215.
2) 4-Aminobutanoate <=> Succinate semialdehyde. 4-Aminobutanoate + 2-Oxoglutarate <=> Succinate semialdehyde + L-Glutamate (R01648, EC 2.6.1.19). Catalysed by 4-aminobutyrate aminotransferase: RI060_39580, RI060_07640; 4-aminobutyrate aminotransferase / (S)-3-amino-2-methylpropionate transaminase / 5-aminovalerate transaminase: gabT (RI060_11160).
3) Succinate semialdehyde => Succinate. Succinate semialdehyde + NAD+ + H2O <=> Succinate + NADH + H+ (R00713, EC 1.2.1.16). Catalysed by succinate-semialdehyde dehydrogenase / glutarate-semialdehyde dehydrogenase: RI060_15825, RI060_36680, RI060_39590, RI060_40450. Alternatively: Succinate semialdehyde + NADP+ + H2O <=> Succinate + NADPH + H+ (R00714, EC 1.2.1.16, 1.2.1.79). Catalysed by succinate-semialdehyde dehydrogenase / glutarate-semialdehyde dehydrogenase: RI060_15825, RI060_36680, RI060_39590, RI060_40450.

Reaction sequence 2 (genes listed for only part of it)
1) Acetyl-CoA <=> Acetoacetyl-CoA. 2 Acetyl-CoA <=> CoA + Acetoacetyl-CoA (R00238, EC 2.3.1.16, 2.3.1.9). Catalysed by acetyl-CoA C-acetyltransferase: RI060_12670, RI060_17305, RI060_25340, RI060_29990, RI060_31895, RI060_39940, RI060_40560, RI060_03550, RI060_05915.
2) Acetoacetyl-CoA + Acetyl-CoA => (S)-3-Hydroxy-3-methylglutaryl-CoA. Reaction R01978. No gene is listed for this step.
3) (S)-3-Hydroxy-3-methylglutaryl-CoA => Acetoacetate + Acetyl-CoA. (S)-3-Hydroxy-3-methylglutaryl-CoA <=> Acetyl-CoA + Acetoacetate (R01360, EC 4.1.3.4). Catalysed by hydroxymethylglutaryl-CoA lyase: RI060_26970.
4) Acetoacetate <=> (R)-3-Hydroxybutanoate. (R)-3-Hydroxybutanoate + NAD+ <=> Acetoacetate + NADH + H+ (R01361, EC 1.1.1.30). Catalysed by 3-hydroxybutyrate dehydrogenase: RI060_38875.
5) From the product of step 3: Acetoacetate => Acetone. Acetoacetate <=> Acetone + CO2 (R01366, EC 4.1.1.4). Catalysed by acetoacetate decarboxylase: RI060_37190.

Further reactions
- Acetoacetate <=> Acetoacetyl-CoA. Succinyl-CoA + Acetoacetate <=> Succinate + Acetoacetyl-CoA (R00410, EC 2.8.3.5). Catalysed by 3-oxoacid CoA-transferase subunit A: RI060_06060; 3-oxoacid CoA-transferase subunit B: RI060_06065.
- Acetoacetate => Acetoacetyl-CoA. ATP + Acetoacetate + CoA <=> AMP + Diphosphate + Acetoacetyl-CoA (R01357, EC 6.2.1.16). Catalysed by acetoacetyl-CoA synthetase: RI060_30285, RI060_35585.
- Succinate <=> Fumarate. Quinone + Succinate <=> Hydroquinone + Fumarate (R02164, EC 1.3.5.1). Catalysed by succinate dehydrogenase flavoprotein subunit: RI060_14235, sdhA (RI060_15405), RI060_04105; succinate dehydrogenase iron-sulfur subunit: RI060_14240, RI060_15410, RI060_04100; succinate dehydrogenase cytochrome b subunit: sdhC (RI060_15395), RI060_04110; succinate dehydrogenase membrane anchor subunit: RI060_15400.
- Pyruvate => (S)-2-Acetolactate. (S)-2-Acetolactate + CO2 <=> 2 Pyruvate (R00226, EC 2.2.1.6). Catalysed by acetolactate synthase I/II/III large subunit: RI060_27020, RI060_11995; acetolactate synthase I/III small subunit: ilvN (RI060_11990).
- Pyruvate => Acetyl-CoA. 2 Reduced ferredoxin + Acetyl-CoA + CO2 + 2 H+ <=> 2 Oxidized ferredoxin + Pyruvate + CoA (R01196, EC 1.2.7.11). Catalysed by 2-oxoglutarate/2-oxoacid ferredoxin oxidoreductase subunit alpha: RI060_16625; 2-oxoglutarate/2-oxoacid ferredoxin oxidoreductase subunit beta: RI060_16630.
- Crotonoyl-CoA <=> (S)-3-Hydroxybutanoyl-CoA. (S)-3-Hydroxybutanoyl-CoA <=> Crotonoyl-CoA + H2O (R03026, EC 4.2.1.17). Catalysed by enoyl-CoA hydratase: RI060_12320; 3-hydroxyacyl-CoA dehydrogenase / enoyl-CoA hydratase / 3-hydroxybutyryl-CoA epimerase: RI060_05910.
- (S)-3-Hydroxybutanoyl-CoA <=> Acetoacetyl-CoA. (S)-3-Hydroxybutanoyl-CoA + NAD+ <=> Acetoacetyl-CoA + NADH + H+ (R01975, EC 1.1.1.35). Catalysed by 3-hydroxyacyl-CoA dehydrogenase / enoyl-CoA hydratase / 3-hydroxybutyryl-CoA epimerase: RI060_05910.
- (S)-3-Hydroxybutanoyl-CoA <=> Acetoacetyl-CoA. (S)-3-Hydroxybutanoyl-CoA + NADP+ <=> Acetoacetyl-CoA + NADPH + H+ (R01976, EC 1.1.1.157). Catalysed by 3-hydroxybutyryl-CoA dehydrogenase: RI060_12740, RI060_20685, RI060_34505, RI060_39925, RI060_01655, RI060_07345.
- (S)-3-Hydroxybutanoyl-CoA <=> (R)-3-Hydroxybutanoyl-CoA (R03276, EC 5.1.2.3). Catalysed by 3-hydroxyacyl-CoA dehydrogenase / enoyl-CoA hydratase / 3-hydroxybutyryl-CoA epimerase: RI060_05910.
- Crotonoyl-CoA => Butanoyl-CoA. Butanoyl-CoA + NADP+ <=> Crotonoyl-CoA + NADPH + H+ (R09738, EC 1.3.1.86). Catalysed by crotonyl-CoA reductase: ccrA (RI060_07355).
- Maleic acid <=> Fumarate (R01087, EC 5.2.1.1). Catalysed by maleate isomerase: RI060_26730.

The pathway described above: Butanoate metabolism - Streptomyces violaceus
KEGG pathway sjn00650
Class: Metabolism > Carbohydrate metabolism

Modules complete in this genome
- GABA (gamma-Aminobutyrate) shunt (M00027)
